# Cytoskeleton organisation > microtubular network > microtubule Tubulin heterodimer formation > gamma-Tubulin Ring Complex (gamma-TuRC) > component GCP3

Organism: Selaginella moellendorffii
Source: MapMan bin assignment (PLAZA 5.0)

Genes assigned to this bin (1):
- SMO356G0383

Identifier: 20.1.2.1.3
Parent bin: Cytoskeleton organisation > microtubular network > microtubule Tubulin heterodimer formation > gamma-Tubulin Ring Complex (gamma-TuRC)
